Organism: Thalassococcus halodurans. Proteins placed by automatic annotation (unreviewed entries).

Sub-pathway: iminoaspartate from L-aspartate (oxidase route)
Step 1 of 1: L-aspartate oxidase (EC 1.4.3.16). Genes: SAMN04488045_1960 (A0A1H5XP73)
  L-aspartate + O2 = iminosuccinate + H2O2 [RHEA:25876]

Sub-pathway: nicotinate D-ribonucleotide from nicotinate
Step 1 of 1: nicotinate phosphoribosyltransferase (EC 6.3.4.21). Genes: pncB (SAMN04488045_2358, A0A1H5Z3D6)
  5-phospho-alpha-D-ribose 1-diphosphate + nicotinate + ATP + H2O = nicotinate beta-D-ribonucleotide + ADP + phosphate + diphosphate [RHEA:36163]

Sub-pathway: quinolinate from L-kynurenine
Step 2 of 3: kynureninase (EC 3.7.1.3). Genes: kynU (SAMN04488045_1546, A0A1H5WQ99)
  L-kynurenine + H2O = anthranilate + L-alanine + H(+) [RHEA:16813]
  3-hydroxy-L-kynurenine + H2O = 3-hydroxyanthranilate + L-alanine + H(+) [RHEA:25143]

Sub-pathway: quinolinate from iminoaspartate
Step 1 of 1: quinolinate synthase (EC 2.5.1.72). Genes: nadA (SAMN04488045_1961, A0A1H5XPH9)
  iminosuccinate + dihydroxyacetone phosphate = quinolinate + phosphate + 2 H2O + H(+) [RHEA:25888]

Sub-pathway: nicotinate D-ribonucleotide from quinolinate
Step 1 of 1: nicotinate-nucleotide diphosphorylase (carboxylating) (EC 2.4.2.19). Genes: SAMN04488045_1959 (A0A1H5XNS9), SAMN04488045_3787 (A0A1H6BUP8)
  nicotinate beta-D-ribonucleotide + CO2 + diphosphate = quinolinate + 5-phospho-alpha-D-ribose 1-diphosphate + 2 H(+) [RHEA:12733]

Sub-pathway: deamido-NAD(+) from nicotinate D-ribonucleotide
Step 1 of 1: nicotinate-nucleotide adenylyltransferase (EC 2.7.7.18). Genes: nadD (SAMN04488045_2872, A0A1H6A760)
  nicotinate beta-D-ribonucleotide + ATP + H(+) = deamido-NAD(+) + diphosphate [RHEA:22860]

Sub-pathway: NAD(+) from deamido-NAD(+) (L-Gln route)
Step 1 of 1: NAD(+) synthase (glutamine-hydrolyzing) (EC 6.3.5.1). Genes: nadE (SAMN04488045_2691, A0A1H5ZX42)
  deamido-NAD(+) + L-glutamine + ATP + H2O = L-glutamate + AMP + diphosphate + NAD(+) + H(+) [RHEA:24384]

Pathway: NAD(+) biosynthesis (cofactor biosynthesis) in Thalassococcus halodurans.
